MapMan bin: Protein modification > cysteine disulfide formation > mitochondrion > disulfide carrier protein (MIA40)
Species: Anthoceros agrestis
Database: MapMan bin assignment (PLAZA 5.0)
Identifier: 18.12.3.2
Parent bin: Protein modification > cysteine disulfide formation > mitochondrion

Genes assigned to this bin (1):
- AagrBONN_evm.TU.Sc2ySwM_362.2201
